A KEGG organism pathway
Organism: Callorhinchus milii (elephant shark) (Eukaryotes > Animals > other Vertebrates > Cartilaginous fishes)
The steps and any description are KEGG's general ones. This genome's genes are matched to them by orthology.

## Genes
  nradd (103173289): tumor necrosis factor receptor superfamily member 16 [K02583]
  103183821: tumor necrosis factor receptor superfamily member 16 [K02583]
  103176465: acetylcholine receptor subunit alpha [K04803]
  103180312: neural cell adhesion molecule 1 isoform X6 [K06491]
  103189793: LOW QUALITY PROTEIN: neural cell adhesion molecule 2 [K06491]
  103189102: C-type lectin domain family 4 member L/M [K06563]
  npc1 (103181036): Niemann-Pick C1 protein [K12385]

Name of this pathway: Virion - Ebolavirus, Lyssavirus and Morbillivirus - Callorhinchus milii (elephant shark)
KEGG pathway cmk03265
Class: Genetic Information Processing > Information processing in viruses
